Pentose phosphate pathway - Streptomyces buecherae
KEGG pathway sby00030
Organism: Streptomyces buecherae (Prokaryotes > Bacteria > Actinomycetota > Streptomyces)
The steps and any description are KEGG's general ones. This genome's genes are matched to them by orthology.
Class: Metabolism > Carbohydrate metabolism

The pentose phosphate pathway is a process of glucose turnover that produces NADPH as reducing equivalents and pentoses as essential parts of nucleotides. There are two different phases in the pathway. One is irreversible oxidative phase in which glucose-6P is converted to ribulose-5P by oxidative decarboxylation, and NADPH is generated. The other is reversible non-oxidative phase in which phosphorylated sugars are interconverted to generate xylulose-5P, ribulose-5P, and ribose-5P. Phosphoribosyl pyrophosphate (PRPP) formed from ribose-5P is an activated compound used in the biosynthesis of histidine and purine/pyrimidine nucleotides. This pathway map also shows the Entner-Doudoroff pathway where 6-P-gluconate is dehydrated and then cleaved into pyruvate and glyceraldehyde-3P.

Pentose phosphate pathway (Pentose phosphate cycle) (module M00004, complete in this genome):
Step 1: beta-D-Glucose 6-phosphate => D-Glucono-1,5-lactone 6-phosphate. beta-D-Glucose 6-phosphate + NADP+ <=> D-Glucono-1,5-lactone 6-phosphate + NADPH + H+ (R02736, EC 1.1.1.363, 1.1.1.49). Catalysed by glucose-6-phosphate 1-dehydrogenase: H7H31_27800. Alternatively: beta-D-Glucose 6-phosphate + NAD+ <=> D-Glucono-1,5-lactone 6-phosphate + NADH + H+ (R10907, EC 1.1.1.363). Catalysed by glucose-6-phosphate 1-dehydrogenase: H7H31_27800.
Step 2: D-Glucono-1,5-lactone 6-phosphate => 6-Phospho-D-gluconate. D-Glucono-1,5-lactone 6-phosphate + H2O <=> 6-Phospho-D-gluconate (R02035, EC 3.1.1.31). Catalysed by 6-phosphogluconolactonase: pgl (H7H31_27790); 6-phosphogluconolactonase: H7H31_33240.
Step 3: 6-Phospho-D-gluconate => D-Ribulose 5-phosphate. 6-Phospho-D-gluconate + NADP+ <=> D-Ribulose 5-phosphate + CO2 + NADPH + H+ (R01528, EC 1.1.1.44). Catalysed by 6-phosphogluconate dehydrogenase: gnd (H7H31_16265). Alternatively: 6-Phospho-D-gluconate + NAD+ <=> D-Ribulose 5-phosphate + CO2 + NADH + H+ (R10221, EC 1.1.1.343). Catalysed by 6-phosphogluconate dehydrogenase: gnd.
Step 4: D-Ribulose 5-phosphate <=> D-Xylulose 5-phosphate (R01529, EC 5.1.3.1). Catalysed by ribulose-phosphate 3-epimerase: rpe (H7H31_03865).
Step 5: From the product of step 3: D-Ribulose 5-phosphate <=> D-Ribose 5-phosphate. D-Ribose 5-phosphate <=> D-Ribulose 5-phosphate (R01056, EC 5.3.1.6). Catalysed by ribose 5-phosphate isomerase B: H7H31_24335.
Step 6: D-Ribose 5-phosphate + D-Xylulose 5-phosphate <=> Sedoheptulose 7-phosphate + D-Glyceraldehyde 3-phosphate. Sedoheptulose 7-phosphate + D-Glyceraldehyde 3-phosphate <=> D-Ribose 5-phosphate + D-Xylulose 5-phosphate (R01641, EC 2.2.1.1). Catalysed by transketolase: H7H31_27810, H7H31_30225, H7H31_30230.
Step 7: Sedoheptulose 7-phosphate + D-Glyceraldehyde 3-phosphate <=> D-Erythrose 4-phosphate + D-Fructose 6-phosphate (R08575, EC 2.2.1.2). Catalysed by transaldolase: tal (H7H31_27805), H7H31_02360.
Step 8: D-Erythrose 4-phosphate + D-Xylulose 5-phosphate <=> D-Fructose 6-phosphate + D-Glyceraldehyde 3-phosphate. D-Fructose 6-phosphate + D-Glyceraldehyde 3-phosphate <=> D-Erythrose 4-phosphate + D-Xylulose 5-phosphate (R01067, EC 2.2.1.1). Catalysed by transketolase: H7H31_27810, H7H31_30225, H7H31_30230.
Step 9: D-Fructose 6-phosphate <=> alpha-D-Glucose 6-phosphate. alpha-D-Glucose 6-phosphate <=> D-Fructose 6-phosphate (R13199, EC 5.3.1.9). Catalysed by glucose-6-phosphate isomerase: pgi (H7H31_27785).
Step 10: alpha-D-Glucose 6-phosphate <=> beta-D-Glucose 6-phosphate (R02739, EC 5.3.1.9). Catalysed by glucose-6-phosphate isomerase: pgi.

Formaldehyde assimilation, ribulose monophosphate pathway (module M00345, partly present):
Step 1: D-Ribulose 5-phosphate + Formaldehyde <=> D-arabino-Hex-3-ulose 6-phosphate. Reaction R05338. No gene is listed for this step.
Step 2: D-arabino-Hex-3-ulose 6-phosphate <=> D-Fructose 6-phosphate. Reaction R05339. No gene is listed for this step.
Step 3: D-Fructose 6-phosphate => D-Fructose 1,6-bisphosphate. ATP + D-Fructose 6-phosphate <=> ADP + D-Fructose 1,6-bisphosphate (R00756, EC 2.7.1.11). Catalysed by ATP-dependent phosphofructokinase / diphosphate-dependent phosphofructokinase: H7H31_26905, H7H31_01185, H7H31_08905.
Step 4: D-Fructose 1,6-bisphosphate <=> D-Glyceraldehyde 3-phosphate. D-Fructose 1,6-bisphosphate <=> Glycerone phosphate + D-Glyceraldehyde 3-phosphate (R01068, EC 4.1.2.13). Catalysed by fructose-bisphosphate aldolase, class II: fbaA (H7H31_14810), H7H31_19955.

Further reactions:
  2-Dehydro-3-deoxy-6-phospho-D-gluconate <=> D-Glyceraldehyde 3-phosphate + Pyruvate (R05605, EC 4.1.2.14). Catalysed by 2-dehydro-3-deoxyphosphogluconate aldolase / (4S)-4-hydroxy-2-oxoglutarate aldolase: eda (H7H31_26010), eda (H7H31_05760).
  D-Ribose 5-phosphate <=> 5-Phospho-alpha-D-ribose 1-diphosphate. ATP + D-Ribose 5-phosphate <=> AMP + 5-Phospho-alpha-D-ribose 1-diphosphate (R01049, EC 2.7.6.1). Catalysed by ribose-phosphate pyrophosphokinase: H7H31_11960.
  2-Dehydro-3-deoxy-D-gluconate => 2-Dehydro-3-deoxy-6-phospho-D-gluconate. ATP + 2-Dehydro-3-deoxy-D-gluconate <=> ADP + 2-Dehydro-3-deoxy-6-phospho-D-gluconate (R01541, EC 2.7.1.45). Catalysed by 2-dehydro-3-deoxygluconokinase: H7H31_05765, H7H31_11675.
  D-Xylulose 5-phosphate => D-Glyceraldehyde 3-phosphate. D-Xylulose 5-phosphate + Orthophosphate <=> Acetyl phosphate + D-Glyceraldehyde 3-phosphate + H2O (R01621, EC 4.1.2.9). Catalysed by xylulose-5-phosphate/fructose-6-phosphate phosphoketolase: H7H31_32275.
  D-Fructose 6-phosphate <=> D-Fructose 1,6-bisphosphate. Diphosphate + D-Fructose 6-phosphate <=> Orthophosphate + D-Fructose 1,6-bisphosphate (R00764, EC 2.7.1.90). Catalysed by ATP-dependent phosphofructokinase / diphosphate-dependent phosphofructokinase: H7H31_26905, H7H31_01185, H7H31_08905.
  D-Fructose 1,6-bisphosphate => D-Fructose 6-phosphate. D-Fructose 1,6-bisphosphate + H2O <=> D-Fructose 6-phosphate + Orthophosphate (R00762, EC 3.1.3.11). Catalysed by fructose-1,6-bisphosphatase II: glpX (H7H31_11335).
  alpha-D-Glucose 6-phosphate <=> beta-D-Fructose 6-phosphate (R02740, EC 5.3.1.9). Catalysed by glucose-6-phosphate isomerase: pgi.
  D-Gluconic acid => 6-Phospho-D-gluconate. ATP + D-Gluconic acid <=> ADP + 6-Phospho-D-gluconate (R01737, EC 2.7.1.12). Catalysed by gluconokinase: H7H31_21515.
  D-Ribose <=> D-Ribose 5-phosphate. ATP + D-Ribose <=> ADP + D-Ribose 5-phosphate (R01051, EC 2.7.1.15). Catalysed by ribokinase: H7H31_30565.
  2-Deoxy-D-ribose 5-phosphate <=> D-Glyceraldehyde 3-phosphate. 2-Deoxy-D-ribose 5-phosphate <=> D-Glyceraldehyde 3-phosphate + Acetaldehyde (R01066, EC 4.1.2.4). Catalysed by deoxyribose-phosphate aldolase: deoC (H7H31_21695).
  Deoxyribose <=> 2-Deoxy-D-ribose 5-phosphate. 2-Deoxy-D-ribose 5-phosphate + ADP <=> Deoxyribose + ATP (R02750, EC 2.7.1.15). Catalysed by ribokinase: H7H31_30565.

Modules complete in this genome:
  Pentose phosphate pathway (Pentose phosphate cycle) (M00004)
  PRPP biosynthesis, ribose-5P => PRPP (M00005)
  Pentose phosphate pathway, oxidative phase, glucose-6P => ribulose-5P (M00006)
  Pentose phosphate pathway, non-oxidative phase, fructose-6P => ribose-5P (M00007)
